Glycerophospholipid metabolism in Tibeticola sediminis

Class: Membrane lipid metabolism. Proteins placed by automatic annotation (unreviewed entries).

Member: glycerol-3-phosphate dehydrogenase [NAD(P)(+)] (EC 1.1.1.94); glycerol-3-phosphate dehydrogenase (NAD(+)) (EC 1.1.1.8). Genes: gpsA (EDC62_0697, A0A3N4UQN1)
  sn-glycerol 3-phosphate + NAD(+) = dihydroxyacetone phosphate + NADH + H(+) [RHEA:11092]
  sn-glycerol 3-phosphate + NADP(+) = dihydroxyacetone phosphate + NADPH + H(+) [RHEA:11096]
